Heparin biosynthesis in Papilio machaon

Class: Glycan metabolism. Proteins placed by automatic annotation (unreviewed entries).

Member: heparosan-N-sulfate-glucuronate 5-epimerase (EC 5.1.3.17). Genes: RR48_03364 (A0A0N1IEV7)
  [heparosan-N-sulfate](n) = [heparan-N-sulfate](n) [RHEA:20197]
